Pathway: Nitrotoluene degradation - Streptomyces viridifaciens
KEGG pathway svr00633
Organism: Streptomyces viridifaciens (Prokaryotes > Bacteria > Actinomycetota > Streptomyces)
Genes are placed on KEGG's reference pathway by orthology. The organism may not use every step.
Class: Metabolism > Xenobiotics biodegradation and metabolism

Reactions
  Trinitrotoluene => 4-Hydroxylamino-2,6-dinitrotoluene. Trinitrotoluene + 2 NADPH + 2 H+ <=> 4-Hydroxylamino-2,6-dinitrotoluene + 2 NADP+ + H2O (R08014, EC 1.-.-.-). Catalysed by N-ethylmaleimide reductase: CP971_28905, CP971_33580.
  2,4-Diamino-6-nitrotoluene <=> 2,4-Diamino-6-hydroxylaminotoluene (R08034, EC 1.12.99.6). Catalysed by hydrogenase large subunit: CP971_31940; hydrogenase small subunit: CP971_31935.
  Trinitrotoluene => 4-Hydroxylamino-2,6-dinitrotoluene. Trinitrotoluene + 2 NADH + 2 H+ <=> 4-Hydroxylamino-2,6-dinitrotoluene + 2 NAD+ + H2O (R08017, EC 1.-.-.-). Catalysed by N-ethylmaleimide reductase: CP971_28905, CP971_33580.
  Trinitrotoluene => 2-Hydroxylamino-4,6-dinitrotoluene. Trinitrotoluene + 2 NADH + 2 H+ <=> 2-Hydroxylamino-4,6-dinitrotoluene + 2 NAD+ + H2O (R08042, EC 1.-.-.-). Catalysed by N-ethylmaleimide reductase: CP971_28905, CP971_33580.
